A KEGG organism pathway
Organism: Desulforamulus reducens (Prokaryotes > Bacteria > Clostridia > Desulforamulus)
Genes are placed on KEGG's reference pathway by orthology. The organism may not use every step.

## Reaction sequence 1
(1) Acetyl-CoA <=> Acetyl phosphate. Acetyl-CoA + Orthophosphate <=> CoA + Acetyl phosphate (R00230, EC 2.3.1.8). Catalysed by putative phosphotransacetylase: Dred_2095, Dred_1306.
(2) Acetyl phosphate <=> Acetate. ATP + Acetate <=> ADP + Acetyl phosphate (R00315, EC 2.7.2.1). Catalysed by acetate kinase: Dred_2094.

## Further reactions
Pyruvate <=> Acetyl-CoA. 2 Reduced ferredoxin + Acetyl-CoA + CO2 + 2 H+ <=> 2 Oxidized ferredoxin + Pyruvate + CoA (R01196, EC 1.2.7.11). Catalysed by 2-oxoglutarate/2-oxoacid ferredoxin oxidoreductase subunit alpha: Dred_0047, Dred_2825; 2-oxoglutarate/2-oxoacid ferredoxin oxidoreductase subunit beta: Dred_0048, Dred_2824.
Enzyme N6-(dihydrolipoyl)lysine <=> Enzyme N6-(lipoyl)lysine. Enzyme N6-(dihydrolipoyl)lysine + NAD+ <=> Enzyme N6-(lipoyl)lysine + NADH + H+ (R07618, EC 1.8.1.4). Catalysed by dihydrolipoyl dehydrogenase: Dred_0365, Dred_0608, Dred_2832.
Pyruvate <=> Phosphoenolpyruvate. ATP + Pyruvate + Orthophosphate <=> AMP + Phosphoenolpyruvate + Diphosphate (R00206, EC 2.7.9.1). Catalysed by pyruvate, orthophosphate dikinase: Dred_2469.
Oxaloacetate <=> (S)-Malate. (S)-Malate + NAD+ <=> Oxaloacetate + NADH + H+ (R00342, EC 1.1.1.37). Catalysed by malate dehydrogenase: Dred_1867.
Pyruvate <=> Phosphoenolpyruvate. ATP + Pyruvate + H2O <=> AMP + Phosphoenolpyruvate + Orthophosphate (R00199, EC 2.7.9.2). Catalysed by pyruvate, water dikinase: Dred_2466.
Phosphoenolpyruvate => Pyruvate. ATP + Pyruvate <=> ADP + Phosphoenolpyruvate (R00200, EC 2.7.1.40). Catalysed by pyruvate kinase: Dred_0381, Dred_2312.
Acetate <=> Acetyl-CoA. ATP + Acetate + CoA <=> ADP + Acetyl-CoA + Orthophosphate (R00229, EC 6.2.1.13). Catalysed by acetate---CoA ligase (ADP-forming): Dred_2081.
Acetyl-CoA + Formate <=> Pyruvate. Acetyl-CoA + Formate <=> CoA + Pyruvate (R00212, EC 2.3.1.54). Catalysed by formate C-acetyltransferase: Dred_0039.
Acetyl-CoA => Acetoacetyl-CoA. 2 Acetyl-CoA <=> CoA + Acetoacetyl-CoA (R00238, EC 2.3.1.9). Catalysed by acetyl-CoA C-acetyltransferase: Dred_1491, Dred_1784, Dred_1892, Dred_0400.
Acetyl-CoA => (R)-2-Hydroxybutane-1,2,4-tricarboxylate. Acetyl-CoA + H2O + 2-Oxoglutarate <=> (R)-2-Hydroxybutane-1,2,4-tricarboxylate + CoA (R00271, EC 2.3.3.14). Catalysed by homocitrate synthase NifV: Dred_2339.
(S)-Malate <=> Pyruvate. (S)-Malate + NAD+ <=> Pyruvate + CO2 + NADH + H+ (R00214, EC 1.1.1.38). Catalysed by malate dehydrogenase (oxaloacetate-decarboxylating): Dred_2955.
Acetyl-CoA => Malonyl-CoA. ATP + Acetyl-CoA + HCO3- <=> ADP + Orthophosphate + Malonyl-CoA (R00742, EC 6.4.1.2). Catalysed by acetyl-CoA carboxylase, biotin carboxylase subunit: Dred_1065; acetyl-CoA carboxylase carboxyl transferase subunit alpha: Dred_2314; acetyl-CoA carboxylase carboxyl transferase subunit beta: Dred_2315.
Acetyl-CoA => alpha-Isopropylmalate. alpha-Isopropylmalate + CoA <=> Acetyl-CoA + 3-Methyl-2-oxobutanoic acid + H2O (R01213, EC 2.3.3.13). Catalysed by 2-isopropylmalate synthase: Dred_0289, Dred_0285.
Phosphoenolpyruvate => Pyruvate. Nucleoside triphosphate + Pyruvate <=> NDP + Phosphoenolpyruvate (R02320, EC 2.7.1.40). Catalysed by pyruvate kinase: Dred_0381, Dred_2312.
Oxaloacetate => Pyruvate. Oxaloacetate + 2 Sodium cation <=> Pyruvate + CO2 + 2 Sodium cation (R12212, EC 7.2.4.2). Catalysed by oxaloacetate decarboxylase (Na+ extruding) subunit alpha: Dred_1064.
(S)-Malate <=> Fumarate. (S)-Malate <=> Fumarate + H2O (R01082, EC 4.2.1.2). Catalysed by fumarate hydratase subunit alpha: Dred_1872; fumarate hydratase subunit beta: Dred_1871.
(S)-Lactate <=> Pyruvate. (S)-Lactate + NAD+ <=> Pyruvate + NADH + H+ (R00703, EC 1.1.1.27). Catalysed by L-lactate dehydrogenase: Dred_2797.
Acetaldehyde <=> Acetyl-CoA. Acetaldehyde + CoA + NAD+ <=> Acetyl-CoA + NADH + H+ (R00228, EC 1.2.1.10). Catalysed by acetaldehyde dehydrogenase (acetylating): Dred_1305, Dred_3266; acetaldehyde dehydrogenase / alcohol dehydrogenase: Dred_1495.
Ethanol <=> Acetaldehyde. Ethanol + NAD+ <=> Acetaldehyde + NADH + H+ (R00754, EC 1.1.1.1). Catalysed by acetaldehyde dehydrogenase / alcohol dehydrogenase: Dred_1495; alcohol dehydrogenase: Dred_2277.
(R)-S-Lactoylglutathione => (R)-Lactate. (R)-S-Lactoylglutathione + H2O <=> Glutathione + (R)-Lactate (R01736, EC 3.1.2.6). Catalysed by hydroxyacylglutathione hydrolase: Dred_0735.

The pathway described above: Pyruvate metabolism - Desulforamulus reducens
KEGG pathway drm00620
Class: Metabolism > Carbohydrate metabolism

## Modules complete in this genome
Phosphate acetyltransferase-acetate kinase pathway, acetyl-CoA => acetate (M00579)
